Xylene degradation - Bradyrhizobium guangdongense
KEGG pathway bgq00622
Organism: Bradyrhizobium guangdongense (Prokaryotes > Bacteria > Alphaproteobacteria > Bradyrhizobium)
The steps and any description are KEGG's general ones. This genome's genes are matched to them by orthology.
Class: Metabolism > Xenobiotics biodegradation and metabolism

Reactions:
  p-Tolualdehyde => Toluate. p-Tolualdehyde + NADP+ + H2O <=> Toluate + NADPH + H+ (R05289, EC 1.2.1.28). Catalysed by benzaldehyde dehydrogenase (NAD): X265_37875, X265_29055.
  2-Methylbenzaldehyde => o-Toluate. 2-Methylbenzaldehyde + NADP+ + H2O <=> o-Toluate + NADPH + H+ (R05663, EC 1.2.1.28). Catalysed by benzaldehyde dehydrogenase (NAD): X265_37875, X265_29055.
  3-Methylbenzaldehyde => m-Methylbenzoate. 3-Methylbenzaldehyde + NADP+ + H2O <=> m-Methylbenzoate + NADPH + H+ (R05664, EC 1.2.1.28). Catalysed by benzaldehyde dehydrogenase (NAD): X265_37875, X265_29055.
  2-Hydroxy-2,4-pentadienoate => 4-Hydroxy-2-oxopentanoate. 2-Hydroxy-2,4-pentadienoate + H2O <=> 4-Hydroxy-2-oxopentanoate (R02601, EC 4.2.1.80). Catalysed by 2-keto-4-pentenoate hydratase: X265_14545, X265_01130.
  4-Methylcatechol => 2-Hydroxy-5-methyl-cis,cis-muconic semialdehyde. 4-Methylcatechol + Oxygen <=> 2-Hydroxy-5-methyl-cis,cis-muconic semialdehyde (R05295, EC 1.13.11.2). Catalysed by catechol 2,3-dioxygenase: X265_39605; catechol 2,3-dioxygenase: X265_34940.
  2-Hydroxy-5-methyl-cis,cis-muconate <=> 2-Oxo-5-methyl-cis-muconate (R05389, EC 5.3.2.6). Catalysed by 4-oxalocrotonate tautomerase: X265_16730, X265_22195, X265_31605.
  Toluate => cis-1,2-Dihydroxy-4-methylcyclohexa-3,5-diene-1-carboxylate. Toluate + Oxygen + NADH + H+ <=> cis-1,2-Dihydroxy-4-methylcyclohexa-3,5-diene-1-carboxylate + NAD+ (R05290, EC 1.14.12.-). Catalysed by benzoate/toluate 1,2-dioxygenase subunit alpha: X265_06285; benzoate/toluate 1,2-dioxygenase subunit beta: X265_06290.
  o-Toluate => 1,2-Dihydroxy-6-methylcyclohexa-3,5-dienecarboxylate. o-Toluate + Oxygen + NADH + H+ <=> 1,2-Dihydroxy-6-methylcyclohexa-3,5-dienecarboxylate + NAD+ (R05428, EC 1.14.12.-). Catalysed by benzoate/toluate 1,2-dioxygenase subunit alpha: X265_06285; benzoate/toluate 1,2-dioxygenase subunit beta: X265_06290.
  m-Methylbenzoate => 1,6-Dihydroxy-5-methylcyclohexa-2,4-dienecarboxylate. m-Methylbenzoate + NADH + Oxygen + H+ <=> 1,6-Dihydroxy-5-methylcyclohexa-2,4-dienecarboxylate + NAD+ (R05665, EC 1.14.12.-). Catalysed by benzoate/toluate 1,2-dioxygenase subunit alpha: X265_06285; benzoate/toluate 1,2-dioxygenase subunit beta: X265_06290.
  Toluate => cis-1,2-Dihydroxy-4-methylcyclohexa-3,5-diene-1-carboxylate. Toluate + Oxygen + NADPH + H+ <=> cis-1,2-Dihydroxy-4-methylcyclohexa-3,5-diene-1-carboxylate + NADP+ (R05291, EC 1.14.12.-). Catalysed by benzoate/toluate 1,2-dioxygenase subunit alpha: X265_06285; benzoate/toluate 1,2-dioxygenase subunit beta: X265_06290.
  2,3-Dihydroxytoluene => 2-Hydroxy-6-keto-2,4-heptadienoate. 2,3-Dihydroxytoluene + Oxygen <=> 2-Hydroxy-6-keto-2,4-heptadienoate (R04089, EC 1.13.11.2). Catalysed by catechol 2,3-dioxygenase: X265_39605; catechol 2,3-dioxygenase: X265_34940.
